Photosystem II in Cereibacter sphaeroides KD131 KCTC 12085

Genome GCF_000021005.1 (Alphaproteobacteria); 1 of 26 orthologous groups present.

- PsbD, Photosystem II reaction center D2, PsbD (COG5719): RSKD131_RS07640 (WP_002720420.1, 308 aa), RSKD131_RS07645 (WP_002720421.1, 282 aa)
Not found in this genome: PsbA (COG5716), PsbB (COG5717), PsbC (COG5718), PsbE (COG5720), PsbF (COG5721), PsbH (COG5722), PsbI (COG5723), PsbJ (COG5724), PsbK (COG5725), PsbL (COG5726), PsbM (COG5727), PsbN (COG5728), PsbO (COG5729), PsbP (COG5730), PsbT (COG5731), PsbW (COG5732), PsbX (COG5733), PsbY (COG5734), PsbZ (COG5735), Psb27 (COG5736), PsbU (COG5737), PsbV (COG5738), PsbQ (COG5739), THF1 (COG5740), Ycf12 (COG5741)
